DUMP biosynthesis in Massilia cavernae

Class: Pyrimidine metabolism. Proteins placed by automatic annotation (unreviewed entries).

Sub-pathway: dUMP from dCTP (dUTP route)
Step 1 of 2: dCTP deaminase (EC 3.5.4.13). Genes: dcd (D3872_07435, A0A418Y4W2)
  dCTP + H2O + H(+) = dUTP + NH4(+) [RHEA:22680]
Step 2 of 2: dUTP diphosphatase (EC 3.6.1.23). Genes: dut (D3872_17185, A0A418XPX1)
  dUTP + H2O = dUMP + diphosphate + H(+) [RHEA:10248]
